EMBL GEMs Spiribacter salinus M19 40: Alternate Carbon Metabolism
Organism: Spiribacter salinus M19 40
38 reactions and 31 genes.
The model file names no subsystems; reactions are grouped by the subsystem or pathway that their identifiers have in BiGG, VMH, KEGG or MetaCyc, so a group may be only a fragment of its pathway.

reaction | equation | compartment | EC | gene rule | PMID
Arabinose-5-phosphate isomerase | D-Ribulose 5-phosphate ⇌ D-Arabinose 5-phosphate | cytosol | 5.3.1.13 | WP_016353796.1 | -
Acetate-CoA ligase (ADP-forming) | ATP + Coenzyme A + Propionate (n-C3:0) → ADP + Phosphate + Propanoyl-CoA | cytosol | 6.2.1.13 | WP_016353047.1 | -
2-methylcitrate synthase | H2O + Oxaloacetate + Propanoyl-CoA → 2-Methylcitrate + Coenzyme A + H+ | cytosol | 2.3.3.5 | WP_016352486.1 | -
2-methylcitrate dehydratase | 2-Methylcitrate → Cis-2-Methylaconitate + H2O | cytosol | 4.2.1.79 | WP_016352487.1 | -
2-methylisocitrate dehydratase | Cis-2-Methylaconitate + H2O ⇌ Methylisocitrate | cytosol | 4.2.1.99 | WP_016353571.1 | -
Methylisocitrate lyase | Methylisocitrate ⇌ Pyruvate + Succinate | cytosol | 4.1.3.30 | WP_016352501.1 | -
N-acetylmuramate 6-phosphate hydrolase | N-acetylmuramate 6-phosphate + H2O → N-Acetyl-D-glucosamine 6-phosphate + D-Lactate | cytosol | 4.2.1.126 | - | -
Alcohol dehydrogenase (glycerol) | D-Glyceraldehyde + H+ + Nicotinamide adenine dinucleotide - reduced ⇌ Glycerol + Nicotinamide adenine dinucleotide | cytosol | 1.1.1.72 | WP_016353435.1 | -
Glycerol kinase | ATP + Glycerol → ADP + Glycerol 3-phosphate + H+ | cytosol | 2.7.1.30 | WP_016353988.1 | -
Glycerol-3-phosphate dehydrogenase (NADP) | Glycerol 3-phosphate + Nicotinamide adenine dinucleotide phosphate ⇌ Dihydroxyacetone phosphate + H+ + Nicotinamide adenine dinucleotide phosphate - reduced | cytosol | 1.1.1.94 | WP_016352421.1 | -
Alcohol dehydrogenase (butanol) | Nicotinamide adenine dinucleotide + Butanol ⇌ Butanal + H+ + Nicotinamide adenine dinucleotide - reduced | cytosol | 1.1.1, 1.1.1.- | - | -
Aldehyde dehydrogenase (butanal, NAD) | Butanal + H2O + Nicotinamide adenine dinucleotide → Butyrate (n-C4:0) + 2 H+ + Nicotinamide adenine dinucleotide - reduced | cytosol | - | WP_016353474.1 | -
Aldehyde dehydrogenase (acetaldehyde, NAD) | Acetaldehyde + H2O + Nicotinamide adenine dinucleotide → Acetate + 2 H+ + Nicotinamide adenine dinucleotide - reduced | cytosol | 1.2.1.5 | WP_016352573.1 or WP_016353474.1 | -
L-fucose isomerase | D Arabinose ⇌ D-Ribulose | cytosol | 5.3.1.3 | WP_016353547.1 | -
3,5-cyclic-nucleotide phosphodiesterase | H2O + Cyclic diguanosine monophosphate → H+ + 5-Phosphoguanylyl(3->5)guanosine | cytosol | - | WP_016352469.1 or WP_016353727.1 or WP_016354070.1 | -
Galactokinase | ATP + D-Galactose ⇌ ADP + Alpha-D-Galactose 1-phosphate + H+ | cytosol | 2.7.1.6 | - | -
3-hydroxyadipyl-CoA dehydrogenase (NAD+) | (3S)-3-Hydroxyadipyl-CoA + Nicotinamide adenine dinucleotide ⇌ H+ + Nicotinamide adenine dinucleotide - reduced + 3-Oxoadipyl-CoA | cytosol | 1.1.1.35 | - | -
Hydroxypyruvate isomerase | Hydroxypyruvate ⇌ 2-Hydroxy-3-oxopropanoate | cytosol | 5.3.1.22 | - | -
Tartronate semialdehyde reductase | 2-Hydroxy-3-oxopropanoate + H+ + Nicotinamide adenine dinucleotide - reduced ⇌ (R)-Glycerate + Nicotinamide adenine dinucleotide | cytosol | 1.1.1.60 | WP_016352648.1 | -
Hydroxypyruvate reductase (NADH) | H+ + Hydroxypyruvate + Nicotinamide adenine dinucleotide - reduced → (R)-Glycerate + Nicotinamide adenine dinucleotide | cytosol | 1.1.1.81 | WP_016353204.1 | -
Lactaldehyde dehydrogenase | H2O + L-Lactaldehyde + Nicotinamide adenine dinucleotide → 2 H+ + L-Lactate + Nicotinamide adenine dinucleotide - reduced | cytosol | 1.2.1.22 | WP_016353435.1 or WP_016353474.1 | -
Lacaldehyde reductase (S-propane-1,2-diol forming) | H+ + L-Lactaldehyde + Nicotinamide adenine dinucleotide - reduced ⇌ (S)-Propane-1,2-diol + Nicotinamide adenine dinucleotide | cytosol | 1.1.1.77 | WP_016353443.1 | -
Malate decarboxylating oxidoreductase (decarboxylating) | D-Malate + Nicotinamide adenine dinucleotide → CO2 + Nicotinamide adenine dinucleotide - reduced + Pyruvate | cytosol | 1.1.1.83 | WP_016352555.1 | -
Phosphoglycolate phosphatase | 2-Phosphoglycolate + H2O → Glycolate + Phosphate | cytosol | 3.1.3.18 | WP_016352754.1 or WP_016353260.1 | -
Glycolate oxidase | Glycolate + Ubiquinone-8 → Glyoxylate + Ubiquinol-8 | cytosol | - | (WP_016353450.1 and WP_016353451.1) or (WP_016353450.1 and WP_016353451.1 and WP_016353452.1) | -
Glycolate oxidase | Glycolate + Menaquinone 8 → Glyoxylate + Menaquinol 8 | cytosol | - | (WP_016353450.1 and WP_016353451.1) or (WP_016353450.1 and WP_016353451.1 and WP_016353452.1) | -
Glycolate oxidase | 2-Demethylmenaquinone 8 + Glycolate → 2-Demethylmenaquinol 8 + Glyoxylate | cytosol | - | (WP_016353450.1 and WP_016353451.1) or (WP_016353450.1 and WP_016353451.1 and WP_016353452.1) | -
Phosphomannomutase | D-Mannose 1-phosphate ⇌ D-Mannose 6-phosphate | cytosol | 5.4.2.8 | WP_016352616.1 or WP_016354028.1 | -
Mannose-6-phosphate isomerase | D-Mannose 6-phosphate ⇌ D-Fructose 6-phosphate | cytosol | 5.3.1.8 | - | -
Alpha,alpha-trehalose-phosphate synthase (UDP-forming) | D-Glucose 6-phosphate + UDPglucose → H+ + Alpha,alpha'-Trehalose 6-phosphate + UDP | cytosol | 2.4.1.15 | WP_016353975.1 | -
Trehalose-phosphatase | H2O + Alpha,alpha'-Trehalose 6-phosphate → Phosphate + Trehalose | cytosol | 3.1.3.12 | WP_016353973.1 or WP_016353975.1 | -
Maltose trehalose isomerase | Trehalose ⇌ Maltose | cytosol | 5.4.99.16 | - | -
Amylomaltase (maltotetraose) | Maltose + Maltotetraose → D-Glucose + Maltopentaose | cytosol | 2.4.1.25 | - | -
Xylose isomerase | D-Glucose ⇌ D-Fructose | cytosol | 5.3.1.5 | - | -
Maltodextrin phosphorylase (maltopentaose) | Maltopentaose + Phosphate ⇌ D-Glucose 1-phosphate + Maltotetraose | cytosol | 2.4.1.1 | - | -
UDPglucose 4-epimerase | UDPglucose ⇌ UDPgalactose | cytosol | 5.1.3.2 | WP_016354023.1 or WP_016354026.1 | -
Uridine hydrolase | H2O + Uridine → D-Ribose + Uracil | cytosol | 3.2.2.3 | - | -
Ribokinase | ATP + D-Ribose → ADP + H+ + Alpha-D-Ribose 5-phosphate | cytosol | 2.7.1.15 | WP_016352834.1 | -

Genes: WP_016353796.1, WP_016353047.1, WP_016353435.1, WP_016352573.1, WP_016353474.1, WP_016353547.1, WP_016352469.1, WP_016353727.1, WP_016354070.1, WP_016352421.1, WP_016353450.1, WP_016353451.1, WP_016353452.1, WP_016353988.1, WP_016353204.1, WP_016353443.1, WP_016352555.1, WP_016352487.1, WP_016352501.1, WP_016352486.1, WP_016353571.1, WP_016352754.1, WP_016353260.1, WP_016352616.1, WP_016354028.1, WP_016352834.1, WP_016353973.1, WP_016353975.1, WP_016352648.1, WP_016354023.1, WP_016354026.1